One subsystem of 2211183.3 (emmamglass/ProbioticsAndWomensHealth), a genome-scale metabolic model of Evtepia gabavorous: 7 reactions and 2 genes.
The model file names no subsystems; reactions are grouped by the subsystem or pathway that their identifiers have in BiGG, VMH, KEGG or MetaCyc, so a group may be only a fragment of its pathway.
Identifiers like cbb:CLD_2374 are KEGG genes, often of other species, which seem to stand in for this genome's matching genes.

reaction | equation | compartment | EC | gene rule | PMID
Glycochenodeoxycholate amidohydrolase | Glycochenodeoxycholate + H2O ⇌ Chenodiol + Glycine | cytosol | 3.5.1.24 | cbb:CLD_2374 | -
Glycocholate amidohydrolase | Glycocholate + H2O ⇌ Cholate + Glycine | cytosol | 3.5.1.24 | cbb:CLD_2374 | -
Taurocholate amidohydrolase | Taurocholate + H2O ⇌ Taurine + Cholate | cytosol | 3.5.1.24 | cbb:CLD_2374 | -
chenodeoxycholoyltaurine amidohydrolase | Taurochenodeoxycholate + H2O ⇌ Taurine + Chenodiol | cytosol | 3.5.1.24, 3.5.1.74 | cbb:CLD_2374 | -
3Alpha,7Alpha,24-Trihydroxy-5Beta-Cholestanoyl-Coa Hydro-Lyase [3Alpha,7Alpha-Dihydroxy-5Beta-Cholest-24-Enoyl-Coa-Forming] | 3alpha,7alpha-Dihydroxy-5beta-cholest-24-enoyl-CoA + H2O ⇌ 3alpha,7alpha,24-Trihydroxy-5beta-cholestanoyl-CoA | cytosol | 4.2.1.107 | pcay:FRD00_09620 | -
(24R,25R)-3alpha,7alpha,12alpha,24-tetrahydroxy-5beta-cholestanoyl-CoA hydro-lyase | (24R,25R)-3alpha,7alpha,12alpha,24-Tetrahydroxy-5beta-cholestan-26- oyl-CoA ⇌ 3alpha,7alpha,12alpha-Trihydroxy-5beta-cholest-24-enoyl-CoA + H2O | cytosol | 4.2.1.107 | pcay:FRD00_09620 | -
3alpha,7alpha,12alpha,24-tetrahydroxy-5beta-cholestanoyl-CoA:NAD+ oxidoreductase | NAD + (24R,25R)-3alpha,7alpha,12alpha,24-Tetrahydroxy-5beta-cholestan-26- oyl-CoA ⇌ 3alpha,7alpha,12alpha-Trihydroxy-5beta-24-oxocholestanoyl-CoA + NADH + H+ | cytosol | 1.1.1.35 | pcay:FRD00_09620 | -

Subsystem: Primary bile acid biosynthesis